Organism: Allosaccharopolyspora coralli E2A, genome GCF_009664835.1 (Actinomycetota); 7 of 8 orthologous groups of one pathway present.

- UbiE, Ubiquinone/menaquinone biosynthesis C-methylase UbiE/MenG (COG2226): GIY23_RS04535 (WP_154075507.1, 232 aa), GIY23_RS05970 (WP_154075742.1, 211 aa), GIY23_RS08880 (WP_154076211.1, 282 aa), GIY23_RS10125 (WP_154076421.1, 568 aa), GIY23_RS10885 (WP_154076553.1, 251 aa), GIY23_RS11305 (WP_187352104.1, 244 aa), GIY23_RS11580 (WP_154076662.1, 238 aa), GIY23_RS12570 (WP_154076834.1, 210 aa), GIY23_RS12750 (WP_228717260.1, 205 aa), GIY23_RS13430 (WP_228717276.1, 246 aa), GIY23_RS13625 (WP_154077005.1, 227 aa), GIY23_RS13830 (WP_154077042.1, 295 aa), GIY23_RS15040 (WP_154077235.1, 282 aa), GIY23_RS15150 (WP_187351897.1, 253 aa), GIY23_RS15210 (WP_154077266.1, 244 aa), GIY23_RS17180 (WP_154078927.1, 252 aa), GIY23_RS17320 (WP_154077623.1, 273 aa), GIY23_RS17360 (WP_154077630.1, 277 aa), GIY23_RS17840 (WP_187351926.1, 261 aa), GIY23_RS20805 (WP_154078206.1, 230 aa)
- CypX, Cytochrome P450 (COG2124; EC 1.14.14.46): GIY23_RS00065 (WP_154074799.1, 411 aa), GIY23_RS00505 (WP_154074863.1, 381 aa), GIY23_RS07220 (WP_154075942.1, 413 aa), GIY23_RS13310 (WP_154076954.1, 408 aa), GIY23_RS15290 (WP_154077279.1, 439 aa), GIY23_RS16295 (WP_154077448.1, 404 aa), GIY23_RS16835 (WP_228717344.1, 435 aa)
  a C2-C8-saturated long-chain fatty acyl-[ACP] + 2 reduced [flavodoxin] + 3 O2 = 6-carboxyhexanoyl-[ACP] + a fatty aldehyde + 2 oxidized [flavodoxin] + 3 H2O + 3 H(+)
- BioF, 7-keto-8-aminopelargonate synthetase (COG0156; EC 2.3.1.47): GIY23_RS04135 (WP_228717534.1, 410 aa), GIY23_RS18480 (WP_154077819.1, 393 aa)
  6-carboxyhexanoyl-[ACP] + L-alanine + H(+) = (8S)-8-amino-7-oxononanoate + holo-[ACP] + CO2
- BioA, Adenosylmethionine-8-amino-7-oxononanoate aminotransferase (COG0161; EC 2.6.1.62): GIY23_RS04140 (WP_154075446.1, 442 aa)
  (8S)-8-amino-7-oxononanoate + S-adenosyl-L-methionine = S-adenosyl-4-methylsulfanyl-2-oxobutanoate + (7R,8S)-7,8-diammoniononanoate
- BioD, Dethiobiotin synthetase (COG0132; EC 6.3.3.3): GIY23_RS04145 (WP_154075447.1, 235 aa)
  (7R,8S)-7,8-diammoniononanoate + CO2 + ATP = (4R,5S)-dethiobiotin + ADP + phosphate + 3 H(+)
- BioB, Biotin synthase (COG0502; EC 2.8.1.6): GIY23_RS15940 (WP_154078899.1, 352 aa)
  (4R,5S)-dethiobiotin + (sulfur carrier)-SH + 2 reduced [2Fe-2S]-[ferredoxin] + 2 S-adenosyl-L-methionine = (sulfur carrier)-H + biotin + 2 5'-deoxyadenosine + 2 L-methionine + 2 oxidized [2Fe-2S]-[ferredoxin]
- BirA2, Biotin-protein ligase (COG0340; EC 6.3.4.15): GIY23_RS19000 (WP_154077905.1, 278 aa)
  biotin + L-lysyl-[protein] + ATP = N(6)-biotinyl-L-lysyl-[protein] + AMP + diphosphate + H(+)
Not found in this genome: BioW (COG1424)

Pathway or system: Biotin biosynthesis.
